Organism: Quercus lobata
Source: MapMan bin assignment (PLAZA 5.0)

Genes assigned to this bin (1):
- NF-YB11 (nuclear factor Y, subunit B11)

MapMan bin: Cell cycle organisation > DNA replication > elongation > DNA polymerase epsilon complex > non-catalytic component Dpb4
Identifier: 13.2.3.3.3
Parent bin: Cell cycle organisation > DNA replication > elongation > DNA polymerase epsilon complex
